Organism: Streptomyces angustmyceticus. Proteins placed by automatic annotation (unreviewed entries).

Member. Genes: hypF_1 (San01_05440, A0A5J4L0Y5), hypF_2 (San01_08980, A0A5J4L994)
  C-terminal L-cysteinyl-[HypE protein] + carbamoyl phosphate + ATP + H2O = C-terminal S-carboxamide-L-cysteinyl-[HypE protein] + AMP + phosphate + diphosphate + H(+) [RHEA:55636]

Pathway: [NiFe] hydrogenase maturation (protein modification) in Streptomyces angustmyceticus.
